Vesicle trafficking > post-Golgi trafficking > vesicle tethering > RAB-GTPase membrane association > RAB-GDI displacement factor (GDF) activities > H-class Rab-GDF protein
Vanilla planifolia, MapMan bin assignment (PLAZA 5.0)

Identifier: 22.3.4.4.3.3
Parent bin: Vesicle trafficking > post-Golgi trafficking > vesicle tethering > RAB-GTPase membrane association > RAB-GDI displacement factor (GDF) activities

Genes assigned to this bin (1):
- HPP92_003730
